Carbohydrate-active enzymes of one genome, by CAZy family (locus or protein name [GenBank protein]).
Glycoside Hydrolases (GH) in 44 proteins; GlycosylTransferases (GT) in 43 proteins; Carbohydrate Esterases (CE) in 5 proteins; Carbohydrate-Binding Modules (CBM) in 8 proteins

GH1
  R4T22_01095 [WOU49871.1]
  R4T22_05185 (BglA) [WOU50638.1]
  R4T22_06060 [WOU50806.1]
  R4T22_07735 [WOU51109.1]
GH2
  R4T22_19785 [WOU48921.1]
GH3
  R4T22_15285 (NagZ) [WOU48078.1]
  R4T22_09230 (BglX) [WOU51387.1]
GH4
  R4T22_14705 [WOU47974.1]
  R4T22_22730 (MelA) [WOU49464.1]
GH13
  R4T22_01745 (MalS) [WOU49994.1]
  R4T22_21990 (TreC) [WOU49330.1]
  R4T22_10745 (AmyA) [WOU51663.1]
GH18
  R4T22_14915 [WOU48012.1]
GH19
  R4T22_06900 [WOU50960.1]
GH23
  R4T22_21380 (SltY) [WOU49218.1]
  R4T22_04925 (MltC) [WOU50589.1]
  R4T22_07415 (MltF) [WOU51048.1]
  R4T22_11650 (EmtA) [WOU51829.1]
GH23+CBM50+CBM50
  R4T22_20230 (MltD) [WOU49006.1]
GH24
  R4T22_18570 [WOU48692.1]
  R4T22_01995 (fragment) [WOU50041.1]
  R4T22_10410 [WOU51606.1]
GH31
  R4T22_21245 [WOU49192.1]
  R4T22_01365 (YicI) [WOU49921.1]
GH32
  R4T22_11785 [WOU51853.1]
GH37
  R4T22_02010 [WOU50043.1]
  R4T22_11695 [WOU51837.1]
GH43
  R4T22_20775 [WOU49102.1]
GH73
  R4T22_15590 (FlgJ) [WOU48136.1]
GH77
  R4T22_02490 (MalQ) [WOU50135.1]
GH102
  R4T22_05530 (MltA) [WOU50700.1]
GH103
  R4T22_06135 (MltB) [WOU50821.1]
GH105
  R4T22_11185 [WOU51739.1]
GH127
  R4T22_01720 [WOU49989.1]
GH186
  R4T22_12750 [WOU52029.1]
  R4T22_15750 (MdoG) [WOU52182.1]
GHnc
  R4T22_01750 [WOU49995.1]
  R4T22_00990 [WOU49850.1]
  R4T22_00210 [WOU47572.1]
  R4T22_15505 (YceG) [WOU48119.1]
GT2
  R4T22_06425 [WOU50874.1]
  R4T22_02165 [WOU50073.1]
  R4T22_01575 [WOU49962.1]
  R4T22_15745 (MdoH) [WOU48164.1]
  R4T22_05280 (PgaC) [WOU50655.1]
  R4T22_09900 [WOU51514.1]
  R4T22_09770 (WcaA) [WOU51489.1]
  R4T22_10715 [WOU51659.1]
  R4T22_09790 (WcaE) [WOU51493.1]
  R4T22_09895 [WOU51513.1]
  R4T22_08690 (ArnC) [WOU51284.1]
  R4T22_09915 [WOU51517.1]
GT4
  R4T22_01520 [WOU49951.1]
  R4T22_06430 [WOU50875.1]
  R4T22_06435 [WOU50876.1]
  R4T22_09910 [WOU51516.1]
  R4T22_09845 (WcaL) [WOU51503.1]
  R4T22_09815 (WcaI) [WOU51498.1]
GT5
  R4T22_02450 (GlgA) [WOU50127.1]
GT9
  R4T22_01550 (RfaF) [WOU49957.1]
  R4T22_01535 [WOU49954.1]
  R4T22_01515 (RfaQ) [WOU49950.1]
  R4T22_01545 (RfaC) [WOU49956.1]
  R4T22_01540 [WOU49955.1]
GT19
  R4T22_20375 (LpxB) [WOU49029.1]
GT20
  R4T22_11095 (OtsA) [WOU51722.1]
GT26
  R4T22_24420 (WecG) [WOU49761.1]
GT28
  R4T22_20875 (MurG) [WOU49122.1]
GT30
  R4T22_01510 (WaaA) [WOU49949.1]
GT35
  R4T22_16580 (GlgP) [WOU48323.1]
  R4T22_02455 (GlgP) [WOU50128.1]
  R4T22_02485 (MalP) [WOU50134.1]
GT51
  R4T22_03430 (MtgA) [WOU50309.1]
  R4T22_02590 (MrcA) [WOU50154.1]
  R4T22_20555 (MrcB) [WOU49063.1]
  R4T22_07625 (PbpC) [WOU51088.1]
GT56
  R4T22_24430 [WOU49763.1]
GT83
  R4T22_08675 (ArnT) [WOU52111.1]
GT119
  R4T22_17885 (MrdB) [WOU48562.1]
  R4T22_20880 (FtsW) [WOU49123.1]
GT120
  R4T22_24425 (WzyE) [WOU49762.1]
GTnc
  R4T22_09780 (WcaC) [WOU51491.1]
  R4T22_10430 [WOU51610.1]
CE4+GH153
  R4T22_05275 (PgaB) [WOU50654.1]
CE8
  R4T22_17190 [WOU48443.1]
CE9
  R4T22_17725 (NagA) [WOU48537.1]
  R4T22_03755 (NagA) [WOU50369.1]
CE11
  R4T22_20845 (LpxC) [WOU49116.1]
CBM34+GH13
  R4T22_19460 (MalZ) [WOU48860.1]
CBM48+GH13
  R4T22_02440 (GlgX) [WOU50125.1]
  R4T22_02435 (GlgB) [WOU50124.1]
CBM50
  R4T22_06325 (LysM) [WOU50854.1]
  R4T22_05255 (ActS) [WOU50651.1]
  R4T22_05795 (NlpD) [WOU50753.1]
  R4T22_11280 (MepM) [WOU51758.1]

This is Citrobacter portucalensis F2221.